# Mismatch repair - Streptomyces chartreusis
KEGG pathway scha03430
Organism: Streptomyces chartreusis (Prokaryotes > Bacteria > Actinomycetota > Streptomyces)
Derived from the reference map by orthology, which does not show that the pathway is active here.
Class: Genetic Information Processing > Replication and repair

DNA mismatch repair (MMR) is a highly conserved biological pathway that plays a key role in maintaining genomic stability. MMR corrects DNA mismatches generated during DNA replication, thereby preventing mutations from becoming permanent in dividing cells. MMR also suppresses homologous recombination and was recently shown to play a role in DNA damage signaling. Defects in MMR are associated with genome-wide instability, predisposition to certain types of cancer including HNPCC, resistance to certain chemotherapeutic agents, and abnormalities in meiosis and sterility in mammalian systems. The Escherichia coli MMR pathway has been extensively studied and is well characterized. In E. coli, the mismatch-activated MutS-MutL-ATP complex licenses MutH to incise the nearest unmethylated GATC sequence. UvrD and an exonuclease generate a gap. This gap is filled by pol III and DNA ligase. The GATC sites are then methylated by Dam. Several human MMR proteins have been identified based on their homology to E. coli MMR proteins. These include human homologs of MutS and MutL. Although E. coli MutS and MutL proteins are homodimers, human MutS and MutL homologs are heterodimers. The role of hemimethylated dGATC sites as a signal for strand discrimination is not conserved from E. coli to human. Human MMR is presumed to be nick-directed in vivo, and is thought to discriminate daughter and template strands using a strand-specific nick.

Genes
- CP983_14790: ATP-dependent DNA helicase UvrD2 [K03657; EC 5.6.2.4]
- CP983_14810: ATP-dependent helicase [K03657; EC 5.6.2.4]
- pcrA (CP983_16885): DNA helicase PcrA [K03657; EC 5.6.2.4]
- CP983_15370: exodeoxyribonuclease VII large subunit [K03601; EC 3.1.11.6]
- CP983_15375: exodeoxyribonuclease VII small subunit [K03602; EC 3.1.11.6]
- ssb (CP983_21655): single-stranded DNA-binding protein [K03111]
- CP983_28075: single-stranded DNA-binding protein [K03111]
- CP983_31995: DNA polymerase III subunit alpha [K02337; EC 2.7.7.7]
- CP983_06050: hypothetical protein [K02338; EC 2.7.7.7]
- CP983_21505: DNA polymerase III subunit beta [K02338; EC 2.7.7.7]
- CP983_22375: DNA polymerase III subunit gamma and tau [K02343; EC 2.7.7.7]
- holA (CP983_28890): DNA polymerase III subunit delta [K02340; EC 2.7.7.7]
- CP983_19240: DNA polymerase III subunit delta' [K02341; EC 2.7.7.7]
- CP983_33635: DEDDh family exonuclease [K02342; EC 2.7.7.7]
- CP983_35520: 3'-5' exonuclease [K02342; EC 2.7.7.7]
- CP983_09705: 3'-5' exonuclease [K02342; EC 2.7.7.7]
- ligA (CP983_10145): NAD-dependent DNA ligase LigA [K01972; EC 6.5.1.2]
- ligA (CP983_13215): NAD-dependent DNA ligase LigA [K01972; EC 6.5.1.2]
